Nitrogen metabolism in Lysobacter daejeonensis GH1 9
Subsystem of EMBL GEMs Lysobacter daejeonensis GH1 9, a genome-scale metabolic model of Lysobacter daejeonensis GH1 9. It holds 4 reactions and 4 genes.
The model file names no subsystems; reactions are grouped by the subsystem or pathway that their identifiers have in BiGG, VMH, KEGG or MetaCyc, so a group may be only a fragment of its pathway.

1. Agmatine deaminase (AGMDA), EC 3.5.3.12
   Agmatine + H2O → H+ + Ammonium + N-Carbamoylputrescine  (cytosol)
   Genes: WP_036133731.1

2. N-carbamoylputrescine amidohydrolase (CBPAH)
   2 H+ + 2 H2O + N-Carbamoylputrescine → Bicarbonate + Ammonium + Putrescine  (cytosol)
   Genes: WP_036133735.1

3. GLYCL 2 (GLYCL_2), EC 2.1.2.10
   CO2 + 5,10-Methylenetetrahydrofolate + NADH + Ammonium → Glycine + NAD+ + 5,6,7,8-Tetrahydrofolate  (cytosol)
   Genes: WP_036135520.1

4. Nitric Oxide reductase (cytochrome b) periplasmic (NORZpp)
   Menaquinol 8 [cytosol] + 2 Nitric oxide [periplasm] → Menaquinone 8 [cytosol] + H2O [periplasm] + Nitrous oxide [periplasm]
   Genes: WP_036134847.1